Organism: Rattus norvegicus (translated from human by orthology)

Regulation collected from pathway and interaction resources:
App (Amyloid-beta precursor protein) inhibits [this gene product] [HINT, HPRD, InnateDB, KEGG, SPIKE; PMID 21244100, 21832049, 8473906, 16713569]
Prkcd acts on [this gene product] [PhosphoSite, REACH, Sparser, iPTMnet; PMID 23653351, 27129213, 25399565, 25859407]
A6IH00 acts on [this gene product] [HINT, PhosphoPoint, SPIKE; PMID 14743216, 17599067, 17145710]
Prkaa1 (5'-AMP-activated protein kinase catalytic subunit alpha-1) activates [this gene product] [PhosphoSite, SIGNOR, Sparser, iPTMnet; PMID 18183946, 26626483, 32370188]
A0A0G2K8Y1 acts on [this gene product] [PhosphoPoint, SPIKE; PMID 14743216, 17145710]
A6HJQ8 acts on [this gene product] [PhosphoPoint, SPIKE; PMID 14743216, 17145710]
A6IIB5 acts on [this gene product] [PhosphoPoint, SPIKE; PMID 14743216, 17145710]
Prkci (Protein kinase C iota type) acts on [this gene product] [HPRD, PhosphoPoint, SPIKE; PMID 11724794, 16713569]
Src (Proto-oncogene tyrosine-protein kinase Src) acts on [this gene product] [BEL-Large-Corpus, HPRD, PhosphoSite, REACH, RLIMS-P, iPTMnet; PMID 17488287, 32539222]
A6IKR9 acts on [this gene product] [HPRD, PhosphoPoint; PMID 15199064]
A6KQJ8 inhibits [this gene product] [SPIKE; PMID 17959595]
Camk1 (Calcium/calmodulin-dependent protein kinase type 1) activates [this gene product] [HPRD, PhosphoPoint, Wang; PMID 15680915]
Camk4 (Calcium/calmodulin-dependent protein kinase type IV) acts on [this gene product] [HPRD, PhosphoPoint; PMID 15680915]
Eprs1 inhibits [this gene product] [InnateDB, KEGG; PMID 15479637]
Fkbp6 inhibits [this gene product] [HPRD, SPIKE; PMID 19001379]
Glrx (Glutaredoxin-1) inhibits [this gene product] [SPIKE; PMID 12556467]
Myc (Myc proto-oncogene protein) activates [this gene product] [ACSN, Wang; PMID 15199147]
Prkag2 acts on [this gene product] [SIGNOR; PMID 26626483]
Rab2a activates [this gene product] [HPRD, InnateDB, Wang; PMID 15485821]
Stk4 activates [this gene product] [SIGNOR; PMID 23527007]
Vrk2 activates [this gene product] [SIGNOR; PMID 37450367]
Signalling regulators without a cited paper, each activates [this gene product]: A0A8I6A6S0, Esr1, Max [Wang]; Ptk2b [PhosphoNetworks, Wang]
Signalling regulators without a cited paper, each acts on [this gene product]: A6J4J4 [SPIKE]
Signalling regulators without a cited paper, each inhibits [this gene product]: Parp1 [KEGG]
A6HC66 induces transcription of [this gene product] [ARACNe-GTEx, DoRothEA-A, ExTRI, GEREDB, HOCOMOCO, HTRIdb, KEGG, NTNU.Curated, PAZAR, RegNetwork, TFactS, TFe, TRED, TRRUST, DoRothEA confidence A; PMID 11955624, 12193088, 15132953, 15967517, 19828020, 21338575]
A6JL80 induces transcription of [this gene product] [SIGNOR; PMID 31257027]
Arnt regulates transcription of [this gene product] [PAZAR; PMID 10542317]
Cebpd (CCAAT/enhancer-binding protein delta) induces transcription of [this gene product] [DoRothEA-A, HTRI, HTRIdb, TRRUST, DoRothEA confidence A; PMID 12842822]
Myc (Myc proto-oncogene protein) induces transcription of [this gene product] [DoRothEA-A, HTRI, HTRIdb, RegNetwork, TRED, DoRothEA confidence A; PMID 12695333]
Binding partners, no direction known: A0A8I6APD1 [BioGRID, HPRD; PMID 22534308, 26438826, 15951807]; A0A8I6GE99 [HPRD, SPIKE; PMID 16169070, 16713569]; A6ID98 [HPRD, Lit-BM-17; PMID 16289162]; A6JP39 [HPRD, SPIKE; PMID 9886087, 16713569]; A6KIE5 [HPRD, SPIKE; PMID 16169070, 16713569]; Actb [HPRD, SPIKE; PMID 11846445, 17145710]; Arl15 [HPRD, SPIKE; PMID 16169070, 16713569]; Atxn1 [HPRD, Lit-BM-17, SPIKE; PMID 8872471, 16713569]; Bpgm [HPRD, SPIKE; PMID 9308888, 16713569]; Btbd2 [HPRD, SPIKE; PMID 16169070, 16713569]; Dld [Cui2007, Wang]; Dynll1 [HPRD, SPIKE; PMID 14760703, 16713569]; [this gene product] [BioGRID, HINT, HPRD, Lit-BM-17; PMID 16510976, 22134915, 36755111, 1924305, 20392205, 25451934, 31387164, 32802964, 36450447, 37355052, 37487103, 7030790, 957435, 10617673, 11724794, 21988832]; Egfr [HINT, HPRD, InnateDB, IntAct, Lit-BM-17, SPIKE; PMID 16799092, 20029029, 24658140, 25402006, 31980649, 23956138, 17145710]; Gas7 [DOMINO, SPIKE; PMID 16055720]; Kat5 [HPRD, SPIKE; PMID 15383276, 16713569]; Nono [SPIKE; PMID 19650766]; Pafah1b3 [HPRD, SPIKE; PMID 16169070, 16713569]; Pdia2 [HPRD, SPIKE; PMID 11488911, 16713569]; Pgk1 [BioGRID, HPRD, Lit-BM-17, SPIKE; PMID 9308888, 8075252, 20392205, 16713569]; Pld2 [HPRD, SPIKE; PMID 12753082, 16713569]; Prdx1 [HPRD, SPIKE; PMID 16169070, 16713569]; Prdx1l1 [HPRD, SPIKE; PMID 16169070, 16713569]; Prep [IntAct, Lit-BM-17; PMID 23348613]; Psmd11 [HPRD, SPIKE; PMID 16169070, 16713569]; R4GNK3 [HINT, IntAct, SPIKE; PMID 17353931, 32814053, 17145710]; Rpa2 [HPRD, Lit-BM-17, SPIKE; PMID 16169070, 24332808, 16713569]; S100a6 [HPRD, SPIKE; PMID 1999197, 16713569]; S100a8 [IntAct, Lit-BM-17; PMID 25417112]; Serpinb9 [HPRD, SPIKE; PMID 16169070, 16713569]
Binding partners, no direction known: Serpinb9b [HPRD, SPIKE; PMID 16169070, 16713569]; Serpinb9d [HPRD, SPIKE; PMID 16169070, 16713569]; Sfpq [SPIKE; PMID 19650766]; Slc2a1 [HPRD, SPIKE; PMID 2394733, 16713569]; Snca [BioGRID, HINT, Lit-BM-17; PMID 15673432, 21900206]; Tk1 [HPRD, Lit-BM-17, SPIKE; PMID 16169070, 21900206, 16713569]; Tppp [HPRD, SPIKE; PMID 17027006]

Target: ENSRNOG00000066746
Identifier: F1LUV3